Cyanoamino acid metabolism - Flagellimonas marinaquae
KEGG pathway maqi00460
Organism: Flagellimonas marinaquae (Prokaryotes > Bacteria > Bacteroidota > Flagellimonas)
The steps and any description are KEGG's general ones. This genome's genes are matched to them by orthology.
Class: Metabolism > Metabolism of other amino acids

Reactions
* L-Asparagine => L-Aspartate. L-Asparagine + H2O <=> L-Aspartate + Ammonia (R00485, EC 3.5.1.1). Catalysed by L-asparaginase: LDL77_11565.
* 3-Cyano-L-alanine => gamma-Glutamyl-beta-cyanoalanine. 3-Cyano-L-alanine + L-Glutamate <=> gamma-Glutamyl-beta-cyanoalanine + H2O (R03970, EC 2.3.2.2). Catalysed by gamma-glutamyltranspeptidase / glutathione hydrolase: ggt (LDL77_01430), ggt (LDL77_18670).
* 3-Aminopropiononitrile => gamma-Glutamyl-beta-aminopropiononitrile. 3-Aminopropiononitrile + L-Glutamate <=> gamma-Glutamyl-beta-aminopropiononitrile + H2O (R03971, EC 2.3.2.2). Catalysed by gamma-glutamyltranspeptidase / glutathione hydrolase: ggt.
* Dhurrin => (S)-4-Hydroxymandelonitrile. Dhurrin + H2O <=> (S)-4-Hydroxymandelonitrile + beta-D-Glucose (R10035, EC 3.2.1.21). Catalysed by beta-glucosidase: bglX (LDL77_00975), LDL77_16815.
* Glycine <=> L-Serine. 5,10-Methylenetetrahydrofolate + Glycine + H2O <=> Tetrahydrofolate + L-Serine (R00945, EC 2.1.2.1). Catalysed by glycine hydroxymethyltransferase: LDL77_19590.
* Prunasin => Mandelonitrile. Prunasin + H2O <=> Mandelonitrile + D-Glucose (R02558, EC 3.2.1.21). Catalysed by beta-glucosidase: bglX, LDL77_16815.
* Amygdalin => Prunasin. Prunasin + D-Glucose <=> Amygdalin + H2O (R02985, EC 3.2.1.21). Catalysed by beta-glucosidase: bglX, LDL77_16815.
* Lotaustralin => (2R)-2-Hydroxy-2-methylbutanenitrile. Lotaustralin + H2O <=> (2R)-2-Hydroxy-2-methylbutanenitrile + beta-D-Glucose (R10039, EC 3.2.1.21). Catalysed by beta-glucosidase: bglX, LDL77_16815.
* Linamarin => Acetone cyanohydrin. Linamarin + H2O <=> Acetone cyanohydrin + beta-D-Glucose (R10040, EC 3.2.1.21). Catalysed by beta-glucosidase: bglX, LDL77_16815.
